Organism: Ceratophyllum demersum
Source: MapMan bin assignment (PLAZA 5.0)

Genes assigned to this bin (16):
CDE08G1465, CDE02G2759, CDE04G0213, CDE04G2102, CDE09G1148, CDE04G3374, CDE04G3566, CDE02G0864, CDE06G2707, CDE07G1449, CDE09G0176, CDE07G0919, CDE09G0503, CDE04G2410, CDE08G0325, CDE07G0295

MapMan bin: Protein homeostasis > ubiquitin-proteasome system > ubiquitin-fold protein conjugation > ubiquitin conjugation (ubiquitylation) > ubiquitin-ligase E3 activities > RING-domain E3 ligase activities > RING-H2-class ligase activities > BTL-subclass ligase
Identifier: 19.2.2.1.4.3.3.2
Parent bin: Protein homeostasis > ubiquitin-proteasome system > ubiquitin-fold protein conjugation > ubiquitin conjugation (ubiquitylation) > ubiquitin-ligase E3 activities > RING-domain E3 ligase activities > RING-H2-class ligase activities
